Organism: Fibrisoma limi BUZ 3. Proteins placed by automatic annotation (unreviewed entries).

Sub-pathway: D-glyceraldehyde 3-phosphate and acetaldehyde from 2-deoxy-alpha-D-ribose 1-phosphate
Step 2 of 2: deoxyribose-phosphate aldolase (EC 4.1.2.4). Genes: deoC1 (BN8_02490, I2GHM3), deoC3 (BN8_06357, I2GST7)
  2-deoxy-D-ribose 5-phosphate = D-glyceraldehyde 3-phosphate + acetaldehyde [RHEA:12821]

Pathway: 2-deoxy-D-ribose 1-phosphate degradation (carbohydrate degradation) in Fibrisoma limi BUZ 3.
